Fatty acid biosynthesis - Ectopseudomonas chengduensis
KEGG pathway pche00061
Organism: Ectopseudomonas chengduensis (Prokaryotes > Bacteria > other Gammaproteobacteria > Ectopseudomonas)
Projected from a reference pathway through KEGG orthologs, so not all of it need apply to this organism.
Class: Metabolism > Lipid metabolism

## Fatty acid biosynthesis, elongation (module M00083, complete in this genome)
1. Acetyl-[acyl-carrier protein] + Malonyl-[acyl-carrier protein] => Acetoacetyl-[acp]. Acetyl-[acyl-carrier protein] + Malonyl-[acyl-carrier protein] <=> Acetoacetyl-[acp] + CO2 + Acyl-carrier protein (R04355, EC 2.3.1.179, 2.3.1.41). Catalysed by 3-oxoacyl-[acyl-carrier-protein] synthase I: fabB (QYM18_18470); 3-oxoacyl-[acyl-carrier-protein] synthase II: fabF (QYM18_15945).
2. Acetoacetyl-[acp] <=> (3R)-3-Hydroxybutanoyl-[acyl-carrier protein]. (3R)-3-Hydroxybutanoyl-[acyl-carrier protein] + NADP+ <=> Acetoacetyl-[acp] + NADPH + H+ (R04533, EC 1.1.1.100). Catalysed by 3-oxoacyl-[acyl-carrier protein] reductase: QYM18_11470, fabG (QYM18_15935), QYM18_02965.
3. (3R)-3-Hydroxybutanoyl-[acyl-carrier protein] <=> But-2-enoyl-[acyl-carrier protein]. (3R)-3-Hydroxybutanoyl-[acyl-carrier protein] <=> But-2-enoyl-[acyl-carrier protein] + H2O (R04428, EC 4.2.1.59). Catalysed by 3-hydroxyacyl-[acyl-carrier protein] dehydratase / trans-2-decenoyl-[acyl-carrier protein] isomerase: fabA (QYM18_18475); 3-hydroxyacyl-[acyl-carrier-protein] dehydratase: fabZ (QYM18_23820).
4. But-2-enoyl-[acyl-carrier protein] <=> Butyryl-[acp]. Butyryl-[acp] + NAD+ <=> But-2-enoyl-[acyl-carrier protein] + NADH + H+ (R04429, EC 1.3.1.9). Catalysed by enoyl-[acyl-carrier protein] reductase I: fabI (QYM18_21080). Alternatively: Butyryl-[acp] + NADP+ <=> But-2-enoyl-[acyl-carrier protein] + NADPH + H+ (R04430, EC 1.3.1.10). Catalysed by enoyl-[acyl-carrier protein] reductase I: fabI.
5. Butyryl-[acp] + Malonyl-[acyl-carrier protein] => 3-Oxohexanoyl-[acp]. Butyryl-[acp] + Malonyl-[acyl-carrier protein] <=> 3-Oxohexanoyl-[acp] + CO2 + Acyl-carrier protein (R04952, EC 2.3.1.179, 2.3.1.41). Catalysed by 3-oxoacyl-[acyl-carrier-protein] synthase I: fabB; 3-oxoacyl-[acyl-carrier-protein] synthase II: fabF.
6. 3-Oxohexanoyl-[acp] <=> (3R)-3-Hydroxyhexanoyl-[acyl-carrier protein]. (3R)-3-Hydroxyhexanoyl-[acyl-carrier protein] + NADP+ <=> 3-Oxohexanoyl-[acp] + NADPH + H+ (R04953, EC 1.1.1.100). Catalysed by 3-oxoacyl-[acyl-carrier protein] reductase: QYM18_11470, fabG, QYM18_02965.
7. (3R)-3-Hydroxyhexanoyl-[acyl-carrier protein] <=> trans-Hex-2-enoyl-[acp]. (3R)-3-Hydroxyhexanoyl-[acyl-carrier protein] <=> trans-Hex-2-enoyl-[acp] + H2O (R04954, EC 4.2.1.59). Catalysed by 3-hydroxyacyl-[acyl-carrier protein] dehydratase / trans-2-decenoyl-[acyl-carrier protein] isomerase: fabA; 3-hydroxyacyl-[acyl-carrier-protein] dehydratase: fabZ.
8. trans-Hex-2-enoyl-[acp] <=> Hexanoyl-[acp]. Hexanoyl-[acp] + NAD+ <=> trans-Hex-2-enoyl-[acp] + NADH + H+ (R04955, EC 1.3.1.9). Catalysed by enoyl-[acyl-carrier protein] reductase I: fabI. Alternatively: Hexanoyl-[acp] + NADP+ <=> trans-Hex-2-enoyl-[acp] + NADPH + H+ (R04956, EC 1.3.1.10). Catalysed by enoyl-[acyl-carrier protein] reductase I: fabI.
9. Hexanoyl-[acp] + Malonyl-[acyl-carrier protein] => 3-Oxooctanoyl-[acp]. Hexanoyl-[acp] + Malonyl-[acyl-carrier protein] <=> 3-Oxooctanoyl-[acp] + CO2 + Acyl-carrier protein (R04957, EC 2.3.1.179, 2.3.1.41). Catalysed by 3-oxoacyl-[acyl-carrier-protein] synthase I: fabB; 3-oxoacyl-[acyl-carrier-protein] synthase II: fabF.
10. 3-Oxooctanoyl-[acp] <=> (3R)-3-Hydroxyoctanoyl-[acyl-carrier protein]. (3R)-3-Hydroxyoctanoyl-[acyl-carrier protein] + NADP+ <=> 3-Oxooctanoyl-[acp] + NADPH + H+ (R04536, EC 1.1.1.100). Catalysed by 3-oxoacyl-[acyl-carrier protein] reductase: QYM18_11470, fabG, QYM18_02965.
11. (3R)-3-Hydroxyoctanoyl-[acyl-carrier protein] <=> trans-Oct-2-enoyl-[acp]. (3R)-3-Hydroxyoctanoyl-[acyl-carrier protein] <=> trans-Oct-2-enoyl-[acp] + H2O (R04537, EC 4.2.1.59). Catalysed by 3-hydroxyacyl-[acyl-carrier protein] dehydratase / trans-2-decenoyl-[acyl-carrier protein] isomerase: fabA; 3-hydroxyacyl-[acyl-carrier-protein] dehydratase: fabZ.
12. trans-Oct-2-enoyl-[acp] <=> Octanoyl-[acp]. Octanoyl-[acp] + NAD+ <=> trans-Oct-2-enoyl-[acp] + NADH + H+ (R04958, EC 1.3.1.9). Catalysed by enoyl-[acyl-carrier protein] reductase I: fabI. Alternatively: Octanoyl-[acp] + NADP+ <=> trans-Oct-2-enoyl-[acp] + NADPH + H+ (R04959, EC 1.3.1.10). Catalysed by enoyl-[acyl-carrier protein] reductase I: fabI.
13. Octanoyl-[acp] + Malonyl-[acyl-carrier protein] => 3-Oxodecanoyl-[acp]. Octanoyl-[acp] + Malonyl-[acyl-carrier protein] <=> 3-Oxodecanoyl-[acp] + CO2 + Acyl-carrier protein (R04960, EC 2.3.1.179, 2.3.1.41). Catalysed by 3-oxoacyl-[acyl-carrier-protein] synthase I: fabB; 3-oxoacyl-[acyl-carrier-protein] synthase II: fabF.
14. 3-Oxodecanoyl-[acp] <=> (3R)-3-Hydroxydecanoyl-[acyl-carrier protein]. (3R)-3-Hydroxydecanoyl-[acyl-carrier protein] + NADP+ <=> 3-Oxodecanoyl-[acp] + NADPH (R04534, EC 1.1.1.100). Catalysed by 3-oxoacyl-[acyl-carrier protein] reductase: QYM18_11470, fabG, QYM18_02965.
15. (3R)-3-Hydroxydecanoyl-[acyl-carrier protein] <=> trans-Dec-2-enoyl-[acp]. (3R)-3-Hydroxydecanoyl-[acyl-carrier protein] <=> trans-Dec-2-enoyl-[acp] + H2O (R04535, EC 4.2.1.59). Catalysed by 3-hydroxyacyl-[acyl-carrier protein] dehydratase / trans-2-decenoyl-[acyl-carrier protein] isomerase: fabA; 3-hydroxyacyl-[acyl-carrier-protein] dehydratase: fabZ.
16. trans-Dec-2-enoyl-[acp] <=> Decanoyl-[acp]. Decanoyl-[acp] + NAD+ <=> trans-Dec-2-enoyl-[acp] + NADH + H+ (R04961, EC 1.3.1.9). Catalysed by enoyl-[acyl-carrier protein] reductase I: fabI. Alternatively: Decanoyl-[acp] + NADP+ <=> trans-Dec-2-enoyl-[acp] + NADPH + H+ (R04962, EC 1.3.1.10). Catalysed by enoyl-[acyl-carrier protein] reductase I: fabI.
17. Decanoyl-[acp] + Malonyl-[acyl-carrier protein] => 3-Oxododecanoyl-[acp]. Decanoyl-[acp] + Malonyl-[acyl-carrier protein] <=> 3-Oxododecanoyl-[acp] + CO2 + Acyl-carrier protein (R04963, EC 2.3.1.179, 2.3.1.41). Catalysed by 3-oxoacyl-[acyl-carrier-protein] synthase I: fabB; 3-oxoacyl-[acyl-carrier-protein] synthase II: fabF.
18. 3-Oxododecanoyl-[acp] <=> (3R)-3-Hydroxydodecanoyl-[acyl-carrier protein]. (3R)-3-Hydroxydodecanoyl-[acyl-carrier protein] + NADP+ <=> 3-Oxododecanoyl-[acp] + NADPH + H+ (R04964, EC 1.1.1.100). Catalysed by 3-oxoacyl-[acyl-carrier protein] reductase: QYM18_11470, fabG, QYM18_02965.
19. (3R)-3-Hydroxydodecanoyl-[acyl-carrier protein] <=> trans-Dodec-2-enoyl-[acp]. (3R)-3-Hydroxydodecanoyl-[acyl-carrier protein] <=> trans-Dodec-2-enoyl-[acp] + H2O (R04965, EC 4.2.1.59). Catalysed by 3-hydroxyacyl-[acyl-carrier protein] dehydratase / trans-2-decenoyl-[acyl-carrier protein] isomerase: fabA; 3-hydroxyacyl-[acyl-carrier-protein] dehydratase: fabZ.
20. trans-Dodec-2-enoyl-[acp] <=> Dodecanoyl-[acyl-carrier protein]. Dodecanoyl-[acyl-carrier protein] + NAD+ <=> trans-Dodec-2-enoyl-[acp] + NADH + H+ (R04724, EC 1.3.1.9). Catalysed by enoyl-[acyl-carrier protein] reductase I: fabI. Alternatively: Dodecanoyl-[acyl-carrier protein] + NADP+ <=> trans-Dodec-2-enoyl-[acp] + NADPH + H+ (R04725, EC 1.3.1.10). Catalysed by enoyl-[acyl-carrier protein] reductase I: fabI.
21. Dodecanoyl-[acyl-carrier protein] + Malonyl-[acyl-carrier protein] => 3-Oxotetradecanoyl-[acp]. Dodecanoyl-[acyl-carrier protein] + Malonyl-[acyl-carrier protein] <=> 3-Oxotetradecanoyl-[acp] + CO2 + Acyl-carrier protein (R04726, EC 2.3.1.179, 2.3.1.41). Catalysed by 3-oxoacyl-[acyl-carrier-protein] synthase I: fabB; 3-oxoacyl-[acyl-carrier-protein] synthase II: fabF.
22. 3-Oxotetradecanoyl-[acp] <=> (3R)-3-Hydroxytetradecanoyl-[acyl-carrier protein]. (3R)-3-Hydroxytetradecanoyl-[acyl-carrier protein] + NADP+ <=> 3-Oxotetradecanoyl-[acp] + NADPH + H+ (R04566, EC 1.1.1.100). Catalysed by 3-oxoacyl-[acyl-carrier protein] reductase: QYM18_11470, fabG, QYM18_02965.
23. (3R)-3-Hydroxytetradecanoyl-[acyl-carrier protein] <=> trans-Tetradec-2-enoyl-[acp]. (3R)-3-Hydroxytetradecanoyl-[acyl-carrier protein] <=> trans-Tetradec-2-enoyl-[acp] + H2O (R04568, EC 4.2.1.59). Catalysed by 3-hydroxyacyl-[acyl-carrier protein] dehydratase / trans-2-decenoyl-[acyl-carrier protein] isomerase: fabA; 3-hydroxyacyl-[acyl-carrier-protein] dehydratase: fabZ.
24. trans-Tetradec-2-enoyl-[acp] <=> Tetradecanoyl-[acp]. Tetradecanoyl-[acp] + NAD+ <=> trans-Tetradec-2-enoyl-[acp] + NADH + H+ (R04966, EC 1.3.1.9). Catalysed by enoyl-[acyl-carrier protein] reductase I: fabI. Alternatively: Tetradecanoyl-[acp] + NADP+ <=> trans-Tetradec-2-enoyl-[acp] + NADPH + H+ (R04967, EC 1.3.1.10). Catalysed by enoyl-[acyl-carrier protein] reductase I: fabI.
25. Tetradecanoyl-[acp] + Malonyl-[acyl-carrier protein] => 3-Oxohexadecanoyl-[acp]. Tetradecanoyl-[acp] + Malonyl-[acyl-carrier protein] <=> 3-Oxohexadecanoyl-[acp] + CO2 + Acyl-carrier protein (R04968, EC 2.3.1.179, 2.3.1.41). Catalysed by 3-oxoacyl-[acyl-carrier-protein] synthase I: fabB; 3-oxoacyl-[acyl-carrier-protein] synthase II: fabF.
26. 3-Oxohexadecanoyl-[acp] <=> (3R)-3-Hydroxypalmitoyl-[acyl-carrier protein]. (3R)-3-Hydroxypalmitoyl-[acyl-carrier protein] + NADP+ <=> 3-Oxohexadecanoyl-[acp] + NADPH + H+ (R04543, EC 1.1.1.100). Catalysed by 3-oxoacyl-[acyl-carrier protein] reductase: QYM18_11470, fabG, QYM18_02965.
27. (3R)-3-Hydroxypalmitoyl-[acyl-carrier protein] <=> trans-Hexadec-2-enoyl-[acp]. (3R)-3-Hydroxypalmitoyl-[acyl-carrier protein] <=> trans-Hexadec-2-enoyl-[acp] + H2O (R04544, EC 4.2.1.59). Catalysed by 3-hydroxyacyl-[acyl-carrier protein] dehydratase / trans-2-decenoyl-[acyl-carrier protein] isomerase: fabA; 3-hydroxyacyl-[acyl-carrier-protein] dehydratase: fabZ.
28. trans-Hexadec-2-enoyl-[acp] <=> Hexadecanoyl-[acp]. Hexadecanoyl-[acp] + NAD+ <=> trans-Hexadec-2-enoyl-[acp] + NADH + H+ (R04969, EC 1.3.1.9). Catalysed by enoyl-[acyl-carrier protein] reductase I: fabI. Alternatively: Hexadecanoyl-[acp] + NADP+ <=> trans-Hexadec-2-enoyl-[acp] + NADPH + H+ (R04970, EC 1.3.1.10). Catalysed by enoyl-[acyl-carrier protein] reductase I: fabI.

## Fatty acid biosynthesis, initiation (module M00082, complete in this genome)
1. Acetyl-CoA <=> Malonyl-CoA. ATP + Acetyl-CoA + HCO3- <=> ADP + Orthophosphate + Malonyl-CoA (R00742, EC 6.4.1.2). Catalysed by acetyl-CoA carboxylase, biotin carboxylase subunit: accC (QYM18_11330); acetyl-CoA carboxylase carboxyl transferase subunit alpha: QYM18_23795; acetyl-CoA carboxylase carboxyl transferase subunit beta: accD (QYM18_17570); acetyl-CoA carboxylase biotin carboxyl carrier protein: accB (QYM18_11335).
2. Malonyl-CoA => Malonyl-[acyl-carrier protein]. Malonyl-CoA + Acyl-carrier protein <=> CoA + Malonyl-[acyl-carrier protein] (R01626, EC 2.3.1.39). Catalysed by [acyl-carrier-protein] S-malonyltransferase: fabD (QYM18_15930).
3. From the substrate of step 1: Acetyl-CoA => Acetyl-[acyl-carrier protein]. Reaction R01624. No gene is listed for this step.
4. Acetyl-[acyl-carrier protein] + Malonyl-[acyl-carrier protein] => Acetoacetyl-[acp]. Reaction R04355 (fabB, fabF), as in step 1 of module M00083.
- Alternative to steps 3-4: Acetyl-CoA + Malonyl-[acyl-carrier protein] => Acetoacetyl-[acp]. Acetyl-CoA + Malonyl-[acyl-carrier protein] <=> Acetoacetyl-[acp] + CoA + CO2 (R10707, EC 2.3.1.180). Catalysed by acetoacetyl-[acyl-carrier protein] synthase: QYM18_09725.

## Further reactions
- Hexadecanoic acid => Palmitoyl-CoA. ATP + Hexadecanoic acid + CoA <=> AMP + Palmitoyl-CoA + Diphosphate (R01280, EC 6.2.1.3). Catalysed by long-chain-fatty-acid---CoA ligase: fadD2 (QYM18_15215), fadD1 (QYM18_15220), QYM18_17920, QYM18_18500, QYM18_00905, QYM18_23465.
- Acyl-[acyl-carrier protein] + Malonyl-[acyl-carrier protein] => 3-Oxoacyl-[acyl-carrier protein]. Acyl-[acyl-carrier protein] + Malonyl-[acyl-carrier protein] <=> 3-Oxoacyl-[acyl-carrier protein] + CO2 + Acyl-carrier protein (R02768, EC 2.3.1.179, 2.3.1.41). Catalysed by 3-oxoacyl-[acyl-carrier-protein] synthase I: fabB; 3-oxoacyl-[acyl-carrier-protein] synthase II: fabF.
- 3-Oxoacyl-[acyl-carrier protein] <=> (3R)-3-Hydroxyacyl-[acyl-carrier protein]. (3R)-3-Hydroxyacyl-[acyl-carrier protein] + NADP+ <=> 3-Oxoacyl-[acyl-carrier protein] + NADPH + H+ (R02767, EC 1.1.1.100). Catalysed by 3-oxoacyl-[acyl-carrier protein] reductase: QYM18_11470, fabG, QYM18_02965.
- (3R)-3-Hydroxyacyl-[acyl-carrier protein] <=> trans-2,3-Dehydroacyl-[acyl-carrier protein]. (3R)-3-Hydroxyacyl-[acyl-carrier protein] <=> trans-2,3-Dehydroacyl-[acyl-carrier protein] + H2O (R10208, EC 4.2.1.59). Catalysed by 3-hydroxyacyl-[acyl-carrier protein] dehydratase / trans-2-decenoyl-[acyl-carrier protein] isomerase: fabA; 3-hydroxyacyl-[acyl-carrier-protein] dehydratase: fabZ.
- trans-2,3-Dehydroacyl-[acyl-carrier protein] <=> Acyl-[acyl-carrier protein]. Acyl-[acyl-carrier protein] + NAD+ <=> trans-2,3-Dehydroacyl-[acyl-carrier protein] + NADH + H+ (R01403, EC 1.3.1.9). Catalysed by enoyl-[acyl-carrier protein] reductase I: fabI.
- trans-2,3-Dehydroacyl-[acyl-carrier protein] <=> Acyl-[acyl-carrier protein]. Acyl-[acyl-carrier protein] + NADP+ <=> trans-2,3-Dehydroacyl-[acyl-carrier protein] + NADPH + H+ (R01404, EC 1.3.1.10). Catalysed by enoyl-[acyl-carrier protein] reductase I: fabI.
- Hexadecanoyl-[acp] + Malonyl-[acyl-carrier protein] => 3-Oxostearoyl-[acp]. Hexadecanoyl-[acp] + Malonyl-[acyl-carrier protein] <=> 3-Oxostearoyl-[acp] + Acyl-carrier protein + CO2 (R07762, EC 2.3.1.179, 2.3.1.41). Catalysed by 3-oxoacyl-[acyl-carrier-protein] synthase I: fabB; 3-oxoacyl-[acyl-carrier-protein] synthase II: fabF.
- 3-Oxostearoyl-[acp] <=> (3R)-3-Hydroxyoctadecanoyl-[acyl-carrier protein]. 3-Oxostearoyl-[acp] + NADPH + H+ <=> (3R)-3-Hydroxyoctadecanoyl-[acyl-carrier protein] + NADP+ (R07763, EC 1.1.1.100). Catalysed by 3-oxoacyl-[acyl-carrier protein] reductase: QYM18_11470, fabG, QYM18_02965.
- (3R)-3-Hydroxyoctadecanoyl-[acyl-carrier protein] <=> (2E)-Octadecenoyl-[acp]. (3R)-3-Hydroxyoctadecanoyl-[acyl-carrier protein] <=> (2E)-Octadecenoyl-[acp] + H2O (R07764, EC 2.3.1.-, 4.2.1.-). Catalysed by 3-hydroxyacyl-[acyl-carrier-protein] dehydratase: fabZ.
- (2E)-Octadecenoyl-[acp] <=> Octadecanoyl-[acyl-carrier protein]. (2E)-Octadecenoyl-[acp] + NADH + H+ <=> Octadecanoyl-[acyl-carrier protein] + NAD+ (R07765, EC 1.3.1.9). Catalysed by enoyl-[acyl-carrier protein] reductase I: fabI.
- trans-Dec-2-enoyl-[acp] <=> cis-Dec-3-enoyl-[acp] (R07639, EC 5.3.3.14). Catalysed by 3-hydroxyacyl-[acyl-carrier protein] dehydratase / trans-2-decenoyl-[acyl-carrier protein] isomerase: fabA.
- Long-chain fatty acid => Long-chain acyl-CoA. ATP + Long-chain fatty acid + CoA <=> AMP + Diphosphate + Long-chain acyl-CoA (R00390, EC 6.2.1.3). Catalysed by long-chain-fatty-acid---CoA ligase: fadD2, fadD1, QYM18_17920, QYM18_18500, QYM18_00905, QYM18_23465.

## Other genes on the map
- acpP (QYM18_15940): acyl carrier protein [K02078]

## Modules complete in this genome
- beta-Oxidation, acyl-CoA synthesis (M00086)
- Fatty acid biosynthesis, initiation (M00082)
- Fatty acid biosynthesis, elongation (M00083)
